Organism: Methanocella paludicola SANAE. Proteins placed by automatic annotation (unreviewed entries).

Member. Genes: hypF (MCP_0068, D1YUL8)
  C-terminal L-cysteinyl-[HypE protein] + carbamoyl phosphate + ATP + H2O = C-terminal S-carboxamide-L-cysteinyl-[HypE protein] + AMP + phosphate + diphosphate + H(+) [RHEA:55636]

Pathway: [NiFe] hydrogenase maturation (protein modification) in Methanocella paludicola SANAE.
